Organism: Spirodela polyrhiza
Source: MapMan bin assignment (PLAZA 5.0)

Genes assigned to this bin (1):
- Spipo5G0027600

MapMan bin: Lipid metabolism > lipid A biosynthesis > lipid-A-disaccharide synthase (LpxB)
Identifier: 5.6.4
Parent bin: Lipid metabolism > lipid A biosynthesis
